# One carbon pool by folate - Candidatus Nanosynbacter sp. TM7-008
KEGG pathway nant00670
Organism: Candidatus Nanosynbacter sp. TM7-008 (Prokaryotes > Bacteria > Bacteria incertae sedis > Nanosynbacter)
The steps and any description are KEGG's general ones. This genome's genes are matched to them by orthology.
Only part of this genome's gene assignments is listed here.
Class: Metabolism > Metabolism of cofactors and vitamins

Reactions:
  Tetrahydrofolate <=> 5,10-Methylenetetrahydrofolate. 5,10-Methylenetetrahydrofolate + Glycine + H2O <=> Tetrahydrofolate + L-Serine (R00945, EC 2.1.2.1). Catalysed by glycine hydroxymethyltransferase: glyA (LRM48_003150).
